Purine biosynthesis in Hwangdonia SCSIO 19198

Genome GCF_032814565.1 (Bacteroidota); 16 of 20 orthologous groups present.

- PurF, Glutamine phosphoribosylpyrophosphate amidotransferase (COG0034; EC 2.4.2.14): RNZ46_RS06005 (WP_316984475.1, 632 aa)
- PurD, Phosphoribosylamine-glycine ligase (COG0151; EC 6.3.4.13): RNZ46_RS07265 (WP_316984715.1, 423 aa)
- PurN, Folate-dependent phosphoribosylglycinamide formyltransferase (COG0299; EC 2.1.2.2): RNZ46_RS05990 (WP_316984472.1, 187 aa)
- PurU, Formyltetrahydrofolate hydrolase (COG0788; EC 3.5.1.10): RNZ46_RS11905 (WP_316982419.1, 286 aa)
- PurL1, Phosphoribosylformylglycinamidine (FGAM) synthase, synthetase domain (COG0046; EC 6.3.5.3): RNZ46_RS02940 (WP_316983900.1, 1229 aa)
- PurL2, Phosphoribosylformylglycinamidine (FGAM) synthase, glutamine amidotransferase domain (COG0047; EC 6.3.5.3): RNZ46_RS02940 (WP_316983900.1, 1229 aa)
- PurM, Phosphoribosylaminoimidazole (AIR) synthetase (COG0150; EC 6.3.3.1): RNZ46_RS09850 (WP_316982034.1, 392 aa)
- PurK, Phosphoribosylaminoimidazole carboxylase (NCAIR synthetase) (COG0026; EC 6.3.4.18): RNZ46_RS09800 (WP_316982024.1, 384 aa)
- PurE, Phosphoribosylcarboxyaminoimidazole (NCAIR) mutase (COG0041; EC 5.4.99.18): RNZ46_RS09790 (WP_316982022.1, 160 aa)
- PurC, Phosphoribosylaminoimidazole-succinocarboxamide (SAICAR) synthase (COG0152; EC 6.3.2.6): RNZ46_RS00075 (WP_316983361.1, 318 aa)
- PurB, Adenylosuccinate lyase (COG0015; EC 4.3.2.2): RNZ46_RS03140 (WP_316983934.1, 447 aa)
- PurH, Phosphoribosylaminoimidazolecarboxamide formyltransferase (AICAR transformylase) (COG0138; EC 2.1.2.3): RNZ46_RS03410 (WP_316983984.1, 510 aa)
- PurA, Adenylosuccinate synthase (COG0104; EC 6.3.4.4): RNZ46_RS11565 (WP_316982354.1, 428 aa)
- GuaB, IMP dehydrogenase/GMP reductase (COG0516; EC 1.1.1.205): RNZ46_RS11075 (WP_316982265.1, 490 aa)
- GuaA1, GMP synthase, glutamine amidotransferase domain (COG0518; EC 6.3.5.2): RNZ46_RS02250 (WP_316983767.1, 511 aa), RNZ46_RS02920 (WP_316983896.1, 273 aa)
- GuaA2, GMP synthase, PP-ATPase domain/subunit (COG0519; EC 6.3.5.2): RNZ46_RS02250 (WP_316983767.1, 511 aa)
Not found in this genome: PurT (COG0027), PurS (COG1828), PurP (COG1759), PurO (COG3363)
